EMBL GEMs Carnobacterium inhibens subsp gilichinskyi WN1359: Methylglyoxal Metabolism
Organism: Carnobacterium inhibens subsp gilichinskyi WN1359
4 reactions and 9 genes.
The model file names no subsystems; reactions are grouped by the subsystem or pathway that their identifiers have in BiGG, VMH, KEGG or MetaCyc, so a group may be only a fragment of its pathway.

reaction | equation | compartment | EC | gene rule | PMID
MGSA: Methylglyoxal synthase | Dihydroxyacetone phosphate -> Methylglyoxal + Phosphate | cytosol | 4.2.3.3 | WP_023176728.1 or WP_023178232.1 (can also be spontaneous) | -
ALR2: Aldose reductase (methylglyoxal) | H+ + Methylglyoxal + NADPH -> Acetol + NADP+ | cytosol | 1.1.1.- | WP_023179232.1 or WP_023179364.1 | -
LGTHL: Lactoylglutathione lyase | Reduced glutathione + Methylglyoxal -> (R)-S-Lactoylglutathione | cytosol | 4.4.1.5 | WP_023178754.1 or WP_023178756.1 or WP_034538023.1 | -
GLYOX: Hydroxyacylglutathione hydrolase | H2O + (R)-S-Lactoylglutathione -> Reduced glutathione + H+ + D-Lactate | cytosol | 3.1.2.6 | WP_023176525.1 or WP_023178649.1 | -